Organism: Iodidimonas nitroreducens. Proteins placed by automatic annotation (unreviewed entries).

Sub-pathway: FAD from FMN
Step 1 of 1: FAD synthase (EC 2.7.7.2); riboflavin kinase (EC 2.7.1.26). Genes: JCM17846_27010 (A0A5A7ND65)
  FMN + ATP + H(+) = FAD + diphosphate [RHEA:17237]
  riboflavin + ATP = FMN + ADP + H(+) [RHEA:14357]

Pathway: FAD biosynthesis (cofactor biosynthesis) in Iodidimonas nitroreducens.
